Organism: Zea mays
Source: MapMan bin assignment (PLAZA 5.0)

Genes assigned to this bin (1):
- LOC103629543

MapMan bin: Photosynthesis > photophosphorylation > photosystem II > assembly > assembly factor (HCF136)
Identifier: 1.1.1.3.5
Parent bin: Photosynthesis > photophosphorylation > photosystem II > assembly
